# Protein translocation > peroxisome > importomer translocation system > receptor export system > Pex1-Pex6 subcomplex > component Pex1

Organism: Tarenaya hassleriana
Source: MapMan bin assignment (PLAZA 5.0)

Genes assigned to this bin (1):
- THA.LOC104800454

Identifier: 23.4.1.5.1.1
Parent bin: Protein translocation > peroxisome > importomer translocation system > receptor export system > Pex1-Pex6 subcomplex
